MapMan bin: Protein translocation > nucleus > nucleocytoplasmic transport > nuclear pore complex (NPC)
Species: Brassica rapa
Database: MapMan bin assignment (PLAZA 5.0)
Identifier: 23.5.1.1
Parent bin: Protein translocation > nucleus > nucleocytoplasmic transport
Child terms with annotated genes: Protein translocation > nucleus > nucleocytoplasmic transport > nuclear pore complex (NPC) > outer ring (14); Protein translocation > nucleus > nucleocytoplasmic transport > nuclear pore complex (NPC) > inner ring (6); Protein translocation > nucleus > nucleocytoplasmic transport > nuclear pore complex (NPC) > linker subcomplex (3); Protein translocation > nucleus > nucleocytoplasmic transport > nuclear pore complex (NPC) > transmembrane ring (3); Protein translocation > nucleus > nucleocytoplasmic transport > nuclear pore complex (NPC) > nuclear basket (6); Protein translocation > nucleus > nucleocytoplasmic transport > nuclear pore complex (NPC) > central subcomplex (8); Protein translocation > nucleus > nucleocytoplasmic transport > nuclear pore complex (NPC) > cytoplasmic filaments (2)

Protein translocation > nucleus > nucleocytoplasmic transport > nuclear pore complex (NPC) > outer ring (14):
BraA01t00511Z, BraA01t03995Z, BraA02t07320Z, BraA02t07322Z, BraA03t13590Z, BraA03t15077Z, BraA04t18485Z, BraA05t21326Z, BraA05t22343Z, BraA07t30321Z, BraA07t30322Z, BraA07t32007Z, BraA09t37122Z, BraA09t40430Z

Protein translocation > nucleus > nucleocytoplasmic transport > nuclear pore complex (NPC) > inner ring (6):
BraA07t29494Z, BraA09t41545Z, BraA06t27759Z, BraA06t24267Z, BraA06t26105Z, BraA07t30005Z

Protein translocation > nucleus > nucleocytoplasmic transport > nuclear pore complex (NPC) > linker subcomplex (3):
BraA04t18629Z, BraA10t45109Z, BraA09t40475Z

Protein translocation > nucleus > nucleocytoplasmic transport > nuclear pore complex (NPC) > transmembrane ring (3):
BraA07t31468Z, BraA07t29729Z, BraA02t06462Z

Protein translocation > nucleus > nucleocytoplasmic transport > nuclear pore complex (NPC) > nuclear basket (6):
BraA03t12831Z BraA01t04231Z BraA05t20804Z BraA06t23402Z BraA07t30364Z BraA07t31947Z

Protein translocation > nucleus > nucleocytoplasmic transport > nuclear pore complex (NPC) > central subcomplex (8):
- BraA01t00184Z
- BraA05t19484Z
- BraA05t22146Z
- BraA06t23919Z
- BraA08t34205Z
- BraA08t34603Z
- BraA08t35313Z
- BraA09t37433Z

Protein translocation > nucleus > nucleocytoplasmic transport > nuclear pore complex (NPC) > cytoplasmic filaments (2):
BraA07t31630Z, BraA08t32112Z
